Phosphatidylglycerol biosynthesis in Neobacillus massiliamazoniensis

Class: Phospholipid metabolism. Proteins placed by automatic annotation (unreviewed entries).

Sub-pathway: phosphatidylglycerol from CDP-diacylglycerol
Step 1 of 2: CDP-diacylglycerol--glycerol-3-phosphate 1-phosphatidyltransferase (EC 2.7.8.5). Genes: pgsA1 (BN000_00335, A0A0U1NQX8)
  a CDP-1,2-diacyl-sn-glycerol + sn-glycerol 3-phosphate = a 1,2-diacyl-sn-glycero-3-phospho-(1'-sn-glycero-3'-phosphate) + CMP + H(+) [RHEA:12593]
